CDP-diacylglycerol biosynthesis in Thalassobius vesicularis

Class: Phospholipid metabolism. Proteins placed by automatic annotation (unreviewed entries).

Sub-pathway: CDP-diacylglycerol from sn-glycerol 3-phosphate
Step 3 of 3: phosphatidate cytidylyltransferase (EC 2.7.7.41). Genes: E7681_08225 (A0A4S3MAH3)
  a 1,2-diacyl-sn-glycero-3-phosphate + CTP + H(+) = a CDP-1,2-diacyl-sn-glycerol + diphosphate [RHEA:16229]
